L-threonine biosynthesis in Allosphingosinicella indica

Class: Amino-acid biosynthesis. Proteins placed by automatic annotation (unreviewed entries).

Sub-pathway: L-threonine from L-aspartate
Step 1 of 5: aspartate kinase (EC 2.7.2.4). Genes: SAMN06295910_2219 (A0A1X7GTX8)
  L-aspartate + ATP = 4-phospho-L-aspartate + ADP [RHEA:23776]
Step 2 of 5: aspartate-semialdehyde dehydrogenase (EC 1.2.1.11). Genes: asd (SAMN06295910_2420, A0A1X7GX45)
  L-aspartate 4-semialdehyde + phosphate + NADP(+) = 4-phospho-L-aspartate + NADPH + H(+) [RHEA:24284]

Not placed at a step:
Other members. Genes: SAMN06295910_0587 (A0A1X7FZR3)
